Organism: Rattus norvegicus (translated from human by orthology)
Evidence: text mining, prediction, high-throughput screens or automatic expansion of pathway diagrams; not curated as such by hand

Text-mined or predicted regulation:
- Transcription factors without a cited paper, each regulates transcription of [this gene product]: E2f4, Ets1, Gata3, Hnf4a, Prdm14 [PAZAR, DoRothEA confidence D]; Egr1, Ep300, Taf1 [ENCODE-proximal]; Foxp1 [HOCOMOCO, PAZAR, DoRothEA confidence C]

Target: Mob4
Identifier: Q9QYW3
Protein name: MOB-like protein phocein